Pyrimidine synthesis in Prevotella shahii JCM 12083
Subsystem of AGORA2 Prevotella shahii JCM 12083, a genome-scale metabolic model of Prevotella shahii JCM 12083, version 2.01. It holds 13 reactions and 19 genes.
Reactions are grouped by the subsystem they have in other AGORA2 strains.

- 2 ATP + L-glutamine + H2O + Bicarbonate => 2 ADP + Carbamoyl phosphate + L-glutamate + 2 H+ + phosphate in the cytoplasm. Carbamoyl-Phosphate Synthase (Glutamine-Hydrolysing) (EC 6.3.5.5), encoded by g.242275.CDS.2461.
- L-aspartate + Carbamoyl phosphate => N-Carbamoyl-L-aspartate + H+ + phosphate in the cytoplasm. aspartate carbamoyltransferase (EC 2.1.3.2), encoded by g.242275.CDS.127 or g.242275.CDS.679.
- (S)-dihydroorotate + H2O <=> N-Carbamoyl-L-aspartate + H+ in the cytoplasm. Dihydroorotase (EC 3.5.2.3), encoded by g.242275.CDS.30 or g.242275.CDS.1344 or g.242275.CDS.1495.
- ATP + L-glutamine + H2O + UTP => ADP + CTP + L-glutamate + 2 H+ + phosphate in the cytoplasm. CTP Synthase (Glutamine) (EC 6.3.4.2), encoded by g.242275.CDS.2461.
- (S)-dihydroorotate + Ubiquinone-8 => Orotate + Ubiquinol-8 in the cytoplasm. dihydoorotic acid dehydrogenase (quinone8) (EC 1.3.5.2), encoded by g.242275.CDS.464 and g.242275.CDS.553.
- Orotate + 5-Phospho-alpha-D-ribose 1-diphosphate => Orotidine 5-phosphate + Diphosphate in the cytoplasm. Orotidine-5-phosphate pyrophosphate phosphoribosyltransferase (EC 2.4.2.10), encoded by g.242275.CDS.1352 or g.242275.CDS.1761.
- H+ + Orotidine 5-phosphate => CO2 + UMP in the cytoplasm. Orotidine-5-Phosphate Decarboxylase (EC 4.1.1.23), encoded by g.242275.CDS.2858.
- (S)-dihydroorotate + Menaquinone 8 => Menaquinol 8 + Orotate in the cytoplasm. dihydroorotic acid (menaquinone-8) (EC 1.3.5.2), encoded by g.242275.CDS.553 and g.242275.CDS.464.
- GTP + Thymidine => dTMP + GDP + H+ in the cytoplasm. thymidine kinase GTPThymidine (EC 2.7.1.21), no gene assigned.
- ATP + Uridine => ADP + H+ + UMP in the cytoplasm. Uridine Kinase (ATP:Uridine) (EC 2.7.1.213, 2.7.1.48), encoded by g.242275.CDS.2788 or g.242275.CDS.2661.
- GTP + Uridine => GDP + H+ + UMP in the cytoplasm. uridine kinase (GTP:Uridine) (EC 2.7.1.48), encoded by g.242275.CDS.2788 or g.242275.CDS.2661.
- ITP(3-) + Uridine => H+ + IDP(3-) + UMP in the cytoplasm. uridine kinase (ITP:Uridine) (EC 2.7.1.48), encoded by g.242275.CDS.2788 or g.242275.CDS.2661.
- alpha-D-Ribose 5-phosphate + uracil <=> H2O + Pseudouridine 5-phosphate in the cytoplasm. yUMP synthetase (EC 4.2.1.70), encoded by (g.242275.CDS.985 and g.242275.CDS.1521) or (unknown gene and g.242275.CDS.317 and g.242275.CDS.2296 and unknown genes and (g.242275.CDS.2740 or g.242275.CDS.2474)).